# Multi-process regulation > UPR (Unfolded Protein Response) signalling > S1P/S2P-bZIP17/28 pathway

Organism: Beta vulgaris
Source: MapMan bin assignment (PLAZA 5.0)

Multi-process regulation > UPR (Unfolded Protein Response) signalling > S1P/S2P-bZIP17/28 pathway > transcription factor protease (S1P) (1):
EL10Ac8g18481

Multi-process regulation > UPR (Unfolded Protein Response) signalling > S1P/S2P-bZIP17/28 pathway > transcription factor protease (S2P) (1):
EL10Ac5g10560

Multi-process regulation > UPR (Unfolded Protein Response) signalling > S1P/S2P-bZIP17/28 pathway > transcription factor (bZIP17/28) (1):
EL10Ac3g07277

Multi-process regulation > UPR (Unfolded Protein Response) signalling > S1P/S2P-bZIP17/28 pathway > regulatory co-chaperone (BAG7) (1):
EL10Ac3g05838

Identifier: 27.11.2
Parent bin: Multi-process regulation > UPR (Unfolded Protein Response) signalling
Child terms with annotated genes: Multi-process regulation > UPR (Unfolded Protein Response) signalling > S1P/S2P-bZIP17/28 pathway > transcription factor protease (S1P) (1); Multi-process regulation > UPR (Unfolded Protein Response) signalling > S1P/S2P-bZIP17/28 pathway > transcription factor protease (S2P) (1); Multi-process regulation > UPR (Unfolded Protein Response) signalling > S1P/S2P-bZIP17/28 pathway > transcription factor (bZIP17/28) (1); Multi-process regulation > UPR (Unfolded Protein Response) signalling > S1P/S2P-bZIP17/28 pathway > regulatory co-chaperone (BAG7) (1)
